UMP biosynthesis via de novo pathway in Slackia exigua ATCC 700122

Class: Pyrimidine metabolism. Proteins placed by automatic annotation (unreviewed entries).

Sub-pathway: (S)-dihydroorotate from bicarbonate
Step 1 of 3: carbamoyl-phosphate synthase (glutamine-hydrolyzing) (EC 6.3.5.5); glutaminase (EC 3.5.1.2). Genes: carA (HMPREF0762_00193, D0WEG3)
  hydrogencarbonate + L-glutamine + 2 ATP + H2O = carbamoyl phosphate + L-glutamate + 2 ADP + phosphate + 2 H(+) [RHEA:18633]
  L-glutamine + H2O = L-glutamate + NH4(+) [RHEA:15889]
Step 1 of 3: carbamoyl-phosphate synthase (glutamine-hydrolyzing) (EC 6.3.5.5); carbamoyl-phosphate synthase (ammonia) (EC 6.3.4.16). Genes: carB (HMPREF0762_00192, D0WEG2)
  hydrogencarbonate + L-glutamine + 2 ATP + H2O = carbamoyl phosphate + L-glutamate + 2 ADP + phosphate + 2 H(+) [RHEA:18633]
  hydrogencarbonate + NH4(+) + 2 ATP = carbamoyl phosphate + 2 ADP + phosphate + 2 H(+) [RHEA:18029]
Step 2 of 3: aspartate carbamoyltransferase (EC 2.1.3.2). Genes: pyrB (HMPREF0762_00289, D0WEQ9)
  carbamoyl phosphate + L-aspartate = N-carbamoyl-L-aspartate + phosphate + H(+) [RHEA:20013]
Step 3 of 3: dihydroorotase (EC 3.5.2.3). Genes: pyrC (HMPREF0762_00288, D0WEQ8)
  (S)-dihydroorotate + H2O = N-carbamoyl-L-aspartate + H(+) [RHEA:24296]

Sub-pathway: UMP from orotate
Step 1 of 2: orotate phosphoribosyltransferase (EC 2.4.2.10). Genes: pyrE (HMPREF0762_00055, D0WE31)
  orotidine 5'-phosphate + diphosphate = orotate + 5-phospho-alpha-D-ribose 1-diphosphate [RHEA:10380]
Step 2 of 2: orotidine-5'-phosphate decarboxylase (EC 4.1.1.23). Genes: pyrF (HMPREF0762_00285, D0WEQ5)
  orotidine 5'-phosphate + H(+) = UMP + CO2 [RHEA:11596]

Not placed at a step:
Member. Genes: pyrD (HMPREF0762_00286, D0WEQ6)
  (S)-dihydroorotate + A = orotate + AH2 [RHEA:18073]
